Thiamine diphosphate biosynthesis in Limibacillus halophilus

Class: Cofactor biosynthesis. Proteins placed by automatic annotation (unreviewed entries).

Sub-pathway: 4-methyl-5-(2-phosphoethyl)-thiazole from 5-(2-hydroxyethyl)-4-methylthiazole
Step 1 of 1: hydroxyethylthiazole kinase (EC 2.7.1.50). Genes: thiM (FHR98_000860, A0A839SQQ7)
  5-(2-hydroxyethyl)-4-methylthiazole + ATP = 4-methyl-5-(2-phosphooxyethyl)-thiazole + ADP + H(+) [RHEA:24212]

Sub-pathway: thiamine phosphate from 4-amino-2-methyl-5-diphosphomethylpyrimidine and 4-methyl-5-(2-phosphoethyl)-thiazole
Step 1 of 1: thiamine phosphate synthase (EC 2.5.1.3). Genes: thiE (FHR98_000861, A0A839SRJ0)
  2-(2-carboxy-4-methylthiazol-5-yl)ethyl phosphate + 4-amino-2-methyl-5-(diphosphooxymethyl)pyrimidine + 2 H(+) = thiamine phosphate + CO2 + diphosphate [RHEA:47848]
  4-methyl-5-(2-phosphooxyethyl)-thiazole + 4-amino-2-methyl-5-(diphosphooxymethyl)pyrimidine + H(+) = thiamine phosphate + diphosphate [RHEA:22328]
  2-[(2R,5Z)-2-carboxy-4-methylthiazol-5(2H)-ylidene]ethyl phosphate + 4-amino-2-methyl-5-(diphosphooxymethyl)pyrimidine + 2 H(+) = thiamine phosphate + CO2 + diphosphate [RHEA:47844]

Sub-pathway: thiamine diphosphate from thiamine phosphate
Step 1 of 1: thiamine-phosphate kinase (EC 2.7.4.16). Genes: thiL (FHR98_002034, A0A839STS6)
  thiamine phosphate + ATP = thiamine diphosphate + ADP [RHEA:15913]

Not placed at a step:
Member: thiazole synthase (EC 2.8.1.10). Genes: thiG (FHR98_000754, A0A839SPW0)
  [ThiS sulfur-carrier protein]-C-terminal-Gly-aminoethanethioate + 2-iminoacetate + 1-deoxy-D-xylulose 5-phosphate = [ThiS sulfur-carrier protein]-C-terminal Gly-Gly + 2-[(2R,5Z)-2-carboxy-4-methylthiazol-5(2H)-ylidene]ethyl phosphate + 2 H2O + H(+) [RHEA:26297]
Member: aminopyrimidine aminohydrolase (EC 3.5.99.2). Genes: FHR98_001297 (A0A839SRT5)
  4-amino-5-aminomethyl-2-methylpyrimidine + H2O = 4-amino-5-hydroxymethyl-2-methylpyrimidine + NH4(+) [RHEA:31799]
  thiamine + H2O = 5-(2-hydroxyethyl)-4-methylthiazole + 4-amino-5-hydroxymethyl-2-methylpyrimidine + H(+) [RHEA:17509]
Other members. Genes: FHR98_000756 (A0A839SRR4), FHR98_001057 (A0A839SUX4)
